Organism: Collimonas arenae. Proteins placed by automatic annotation (unreviewed entries).

Other members. Genes: LT85_4523 (A0A0A1FGI2), LT85_4031 (A0A0A1FHT2), cobA (CAter282_3548, A0A127QMH3), cobA (CAter282_4064, A0A127QNX4)

Pathway: siroheme biosynthesis (porphyrin-containing compound metabolism) in Collimonas arenae.
